One subsystem of 2497436.3 (emmamglass/ProbioticsAndWomensHealth), a genome-scale metabolic model of Enterobacter quasiroggenkampii: 12 reactions and 29 genes.
The model file names no subsystems; reactions are grouped by the subsystem or pathway that their identifiers have in BiGG, VMH, KEGG or MetaCyc, so a group may be only a fragment of its pathway.
Gene identifiers with a prefix, such as enc:ECL_03003, appear to be sequence matches in KEGG and can belong to other species.

1. Succinate Thiokinase, EC 6.2.1.5
   ATP + CoA + Succinate <-> ADP + Phosphate + Succinyl-CoA  (cytosol)
   Genes: enc:ECL_03003 or cma:Cmaq_1221 or enc:ECL_03004

2. 2-oxoacid dehydrogenase family protein, EC 2.3.1.61
   Dihydrolipoamide-E + Succinyl-CoA <-> S-Succinyldihydrolipoamide-E + CoA  (cytosol)
   Genes: eau:DI57_12315

3. 2-oxoglutarate dehydrogenase E1 component, putative / oxoglutarate decarboxylase, putative / alpha-ketoglutaric dehydrogenase, putative, EC 1.2.4.2
   Enzyme N6-(lipoyl)lysine + 3-Carboxy-1-hydroxypropyl-ThPP <-> TPP + S-Succinyldihydrolipoamide-E  (cytosol)
   Genes: ern:BFV67_06040

4. 2-Oxoglutarate Dehydrogenase E1 Component, Putative / Oxoglutarate Decarboxylase, Putative / Alpha-Ketoglutaric Dehydrogenase, Putative, EC 1.2.4.2
   2-Oxoglutarate + TPP + H+ -> 3-Carboxy-1-hydroxypropyl-ThPP + CO2  (cytosol)
   Genes: ern:BFV67_06040

5. Complex_II, EC 1.3.5.1
   Succinate + Q <-> Fumarate + QH2  (cytosol)
   Genes: ppan:ESD82_08030 or eclg:EC036_12510 or lni:CWR52_20845 or ecle:ECNIH2_02950 or ern:BFV67_06030 or lhk:LHK_02418 or lpd:AYR62_15150 or enc:ECL_03008 or caba:SBC2_75270 or enc:ECL_03010 or enc:ECL_00558 or ern:BFV67_01965 or dal:Dalk_4444 or lni:CWR52_10500

6. Fumarate Hydratase, EC 4.2.1.2
   L-Malate <-> H2O + Fumarate  (cytosol)
   Genes: ccv:CCV52592_0433 or ebg:FAI37_19480 or ern:BFV67_09255 or lni:CWR52_20835

7. Malate Dehydrogenase (Nad), EC 1.1.1.299, 1.1.1.37
   NAD + L-Malate <-> NADH + Oxaloacetate + H+  (cytosol)
   Genes: lni:CWR52_14935

8. Citrate Synthase, EC 2.3.3.1, 2.3.3.16, 2.3.3.3
   H2O + Acetyl-CoA + Oxaloacetate -> CoA + H+ + Citrate  (cytosol)
   Genes: lni:CWR52_05885

9. Aconitate Hydratase, EC 4.2.1.3, 4.2.1.4
   Citrate <-> H2O + cis-Aconitate  (cytosol)
   Genes: lni:CWR52_22540 or lni:CWR52_08405 or hyf:DTO96_101282

10. Aconitate Hydratase, Cytoplasmic, Putative / Citrate Hydro-Lyase/Aconitase, Putative, EC 4.2.1.3
   H2O + cis-Aconitate <-> Isocitrate  (cytosol)
   Genes: lni:CWR52_22540 or lni:CWR52_08405 or hyf:DTO96_101282

11. Isocitrate:Nadp+ Oxidoreductase, EC 1.1.1.42
   Isocitrate + NADP <-> NADPH + H+ + Oxalosuccinate  (cytosol)
   Genes: lni:CWR52_03395

12. IDH (ambiguous), EC 1.1.1.42, 4.1.1.-
   Oxalosuccinate + H+ -> CO2 + 2-Oxoglutarate  (cytosol)
   Genes: lni:CWR52_03395

Genes: enc:ECL_03003, cma:Cmaq_1221, enc:ECL_03004, ppan:ESD82_08030, eclg:EC036_12510, lni:CWR52_20845, ecle:ECNIH2_02950, ern:BFV67_06030, lhk:LHK_02418, lpd:AYR62_15150, enc:ECL_03008, caba:SBC2_75270, enc:ECL_03010, enc:ECL_00558, ern:BFV67_01965, dal:Dalk_4444, lni:CWR52_10500, lni:CWR52_14935, lni:CWR52_03395, ccv:CCV52592_0433, ebg:FAI37_19480, ern:BFV67_09255, lni:CWR52_20835, lni:CWR52_05885, lni:CWR52_22540, lni:CWR52_08405, hyf:DTO96_101282, eau:DI57_12315, ern:BFV67_06040

Subsystem: Citrate cycle (TCA cycle)